Organism: Candidatus Bathyarchaeum, genome GCA_020344315.1 (Other_Archaea); 4 of 10 orthologous groups of one pathway present.

- PorA, Pyruvate:ferredoxin oxidoreductase or related 2-oxoacid:ferredoxin oxidoreductase, alpha subunit (COG0674; EC 1.2.7.1): JSW14_02280 (UCC58761.1, 409 aa), JSW14_05230 (UCC59183.1, 581 aa)
  2 oxidized [2Fe-2S]-[ferredoxin] + pyruvate + CoA = 2 reduced [2Fe-2S]-[ferredoxin] + acetyl-CoA + CO2 + H(+)
- PorB, Pyruvate:ferredoxin oxidoreductase or related 2-oxoacid:ferredoxin oxidoreductase, beta subunit (COG1013; EC 1.2.7.1): JSW14_02275 (UCC58760.1, 319 aa), JSW14_05225 (UCC59182.1, 279 aa)
  2 oxidized [2Fe-2S]-[ferredoxin] + pyruvate + CoA = 2 reduced [2Fe-2S]-[ferredoxin] + acetyl-CoA + CO2 + H(+)
- PorG, Pyruvate:ferredoxin oxidoreductase or related 2-oxoacid:ferredoxin oxidoreductase, gamma subunit (COG1014; EC 1.2.7.1): JSW14_02290 (UCC58763.1, 192 aa), JSW14_03420 (UCC58963.1, 197 aa), JSW14_05230 (UCC59183.1, 581 aa)
  2 oxidized [2Fe-2S]-[ferredoxin] + pyruvate + CoA = 2 reduced [2Fe-2S]-[ferredoxin] + acetyl-CoA + CO2 + H(+)
- PorD, Pyruvate:ferredoxin oxidoreductase or related 2-oxoacid:ferredoxin oxidoreductase, delta subunit (COG1144; EC 1.2.7.1): JSW14_02285 (UCC58762.1, 95 aa)
  2 oxidized [2Fe-2S]-[ferredoxin] + pyruvate + CoA = 2 reduced [2Fe-2S]-[ferredoxin] + acetyl-CoA + CO2 + H(+)
Not found in this genome: AcoB (COG0022), AceF (COG0508), AcoA (COG1071), PflD (COG1882), AceE (COG2609), PDC1 (COG3961)

Pathway or system: Pyruvate oxidation.
